RAC-alpha serine/threonine-protein kinase with phosphorylation  (Striated muscle-specific serine/threonine-protein kinase, Speg, UniProt Q62407)

Organism: Mus musculus
EC: 2.7.11.1

Function:
Isoform 3 may have a role in regulating the growth and differentiation of arterial smooth muscle cells.

Reactions it takes part in:
RAC-alpha serine/threonine-protein kinase => RAC-alpha serine/threonine-protein kinase with phosphorylation ; catalysed by 3-phosphoinositide-dependent protein kinase 1